(R)-mevalonate biosynthesis in Methanothermococcus okinawensis IH1

Class: Metabolic intermediate biosynthesis. Proteins placed by automatic annotation (unreviewed entries).

Sub-pathway: (R)-mevalonate from acetyl-CoA
Step 3 of 3: hydroxymethylglutaryl-CoA reductase (NADPH) (EC 1.1.1.34). Genes: Metok_1349 (F8ALT4)
  (R)-mevalonate + 2 NADP(+) + CoA = (3S)-3-hydroxy-3-methylglutaryl-CoA + 2 NADPH + 2 H(+) [RHEA:15989]
